Pathway: Folate biosynthesis - Vibrio cyclitrophicus
KEGG pathway vcc00790
Organism: Vibrio cyclitrophicus (Prokaryotes > Bacteria > other Gammaproteobacteria > Vibrio)
Genes are placed on KEGG's reference pathway by orthology. The organism may not use every step.
Class: Metabolism > Metabolism of cofactors and vitamins

## Tetrahydrofolate biosynthesis, GTP => THF (module M00126, complete in this genome)
1) GTP => Formamidopyrimidine nucleoside triphosphate. GTP + H2O <=> Formamidopyrimidine nucleoside triphosphate (R00428, EC 3.5.4.16). Catalysed by GTP cyclohydrolase IA: folE (FAZ90_17090), folE (FAZ90_20550).
2) Formamidopyrimidine nucleoside triphosphate => 2,5-Diaminopyrimidine nucleoside triphosphate. Formamidopyrimidine nucleoside triphosphate + H2O <=> 2,5-Diaminopyrimidine nucleoside triphosphate + Formate (R05046, EC 3.5.4.16). Catalysed by GTP cyclohydrolase IA: folE.
3) 2,5-Diaminopyrimidine nucleoside triphosphate <=> 2,5-Diamino-6-(5'-triphosphoryl-3',4'-trihydroxy-2'-oxopentyl)-amino-4-oxopyrimidine (R05048, EC 3.5.4.16). Catalysed by GTP cyclohydrolase IA: folE.
4) 2,5-Diamino-6-(5'-triphosphoryl-3',4'-trihydroxy-2'-oxopentyl)-amino-4-oxopyrimidine => 7,8-Dihydroneopterin 3'-triphosphate. 7,8-Dihydroneopterin 3'-triphosphate + H2O <=> 2,5-Diamino-6-(5'-triphosphoryl-3',4'-trihydroxy-2'-oxopentyl)-amino-4-oxopyrimidine (R04639, EC 3.5.4.16). Catalysed by GTP cyclohydrolase IA: folE.
5) 7,8-Dihydroneopterin 3'-triphosphate => Dihydroneopterin phosphate. 7,8-Dihydroneopterin 3'-triphosphate + H2O <=> Dihydroneopterin phosphate + Diphosphate (R04638, EC 3.6.1.67). Catalysed by dihydroneopterin triphosphate diphosphatase: FAZ90_16495.
6) Dihydroneopterin phosphate => 7,8-Dihydroneopterin. Reaction R04621. No gene is listed for this step.
* Alternative to steps 5-6: 7,8-Dihydroneopterin 3'-triphosphate => 7,8-Dihydroneopterin. 7,8-Dihydroneopterin 3'-triphosphate + 3 H2O <=> 7,8-Dihydroneopterin + 3 Orthophosphate (R04620, EC 3.1.3.1). Catalysed by alkaline phosphatase: FAZ90_04675.
7) 7,8-Dihydroneopterin => 6-(Hydroxymethyl)-7,8-dihydropterin. 7,8-Dihydroneopterin <=> Glycolaldehyde + 6-(Hydroxymethyl)-7,8-dihydropterin (R03504, EC 4.1.2.25). Catalysed by 7,8-dihydroneopterin aldolase/epimerase/oxygenase: folB (FAZ90_12895).
8) 6-(Hydroxymethyl)-7,8-dihydropterin => 6-Hydroxymethyl-7,8-dihydropterin diphosphate. ATP + 6-(Hydroxymethyl)-7,8-dihydropterin <=> AMP + 6-Hydroxymethyl-7,8-dihydropterin diphosphate (R03503, EC 2.7.6.3). Catalysed by 2-amino-4-hydroxy-6-hydroxymethyldihydropteridine diphosphokinase: folK (FAZ90_02865), folK (FAZ90_17100), folK (FAZ90_12890).
9) From the product of step 7: 6-(Hydroxymethyl)-7,8-dihydropterin => Dihydropteroate. 6-(Hydroxymethyl)-7,8-dihydropterin + 4-Aminobenzoate <=> Dihydropteroate + H2O (R03066, EC 2.5.1.15). Catalysed by dihydropteroate synthase: folP (FAZ90_03075).
10) From the product of step 8: 6-Hydroxymethyl-7,8-dihydropterin diphosphate => Dihydropteroate. 6-Hydroxymethyl-7,8-dihydropterin diphosphate + 4-Aminobenzoate <=> Diphosphate + Dihydropteroate (R03067, EC 2.5.1.15). Catalysed by dihydropteroate synthase: folP.
11) Dihydropteroate => Dihydrofolate. ATP + Dihydropteroate + L-Glutamate <=> ADP + Orthophosphate + Dihydrofolate (R02237, EC 6.3.2.12, 6.3.2.17). Catalysed by dihydrofolate synthase / folylpolyglutamate synthase: folC (FAZ90_04605).
12) Dihydrofolate <=> Tetrahydrofolate. Tetrahydrofolate + NAD+ <=> Dihydrofolate + NADH + H+ (R00936, EC 1.5.1.3). Catalysed by dihydrofolate reductase: folA (FAZ90_13090); dihydromonapterin reductase / dihydrofolate reductase: folM (FAZ90_17085). Alternatively: Tetrahydrofolate + NADP+ <=> Dihydrofolate + NADPH + H+ (R00939, EC 1.5.1.3). Catalysed by dihydrofolate reductase: folA; dihydromonapterin reductase / dihydrofolate reductase: folM.

## PreQ1 biosynthesis, GTP => 7-Aminomethyl-7-deazaguanine (module M00988, complete in this genome)
1) GTP => Formamidopyrimidine nucleoside triphosphate. Reaction R00428 (folE), as in step 1 of module M00126.
2) Formamidopyrimidine nucleoside triphosphate => 2,5-Diaminopyrimidine nucleoside triphosphate. Reaction R05046 (folE), as in step 2 of module M00126.
3) 2,5-Diaminopyrimidine nucleoside triphosphate => 2,5-Diamino-6-(5'-triphosphoryl-3',4'-trihydroxy-2'-oxopentyl)-amino-4-oxopyrimidine. Reaction R05048 (folE), as in step 3 of module M00126.
4) 2,5-Diamino-6-(5'-triphosphoryl-3',4'-trihydroxy-2'-oxopentyl)-amino-4-oxopyrimidine => 7,8-Dihydroneopterin 3'-triphosphate. Reaction R04639 (folE), as in step 4 of module M00126.
5) 7,8-Dihydroneopterin 3'-triphosphate => 6-Carboxy-5,6,7,8-tetrahydropterin. 7,8-Dihydroneopterin 3'-triphosphate + H2O <=> 6-Carboxy-5,6,7,8-tetrahydropterin + Acetaldehyde + Triphosphate (R09959, EC 4.1.2.50). Catalysed by 6-pyruvoyltetrahydropterin/6-carboxytetrahydropterin synthase: queD (FAZ90_08960).
6) 6-Carboxy-5,6,7,8-tetrahydropterin => 7-Carboxy-7-carbaguanine. 6-Carboxy-5,6,7,8-tetrahydropterin <=> 7-Carboxy-7-carbaguanine + Ammonia (R10002, EC 4.3.99.3). Catalysed by 7-carboxy-7-deazaguanine synthase: queE (FAZ90_06880).
7) 7-Carboxy-7-carbaguanine => 7-Cyano-7-carbaguanine. 2 ATP + Ammonia + 7-Carboxy-7-carbaguanine <=> 2 AMP + 2 Diphosphate + 7-Cyano-7-carbaguanine (R09978, EC 6.3.4.20). Catalysed by 7-cyano-7-deazaguanine synthase: queC (FAZ90_06885).
8) 7-Cyano-7-carbaguanine => 7-Aminomethyl-7-carbaguanine. 7-Aminomethyl-7-carbaguanine + 2 NADP+ <=> 7-Cyano-7-carbaguanine + 2 NADPH + 2 H+ (R07605, EC 1.7.1.13). Catalysed by 7-cyano-7-deazaguanine reductase: queF (FAZ90_03660).

## Molybdenum cofactor biosynthesis, GTP => molybdenum cofactor (module M00880, complete in this genome)
1) GTP => (8S)-3',8-Cyclo-7,8-dihydroguanosine 5'-triphosphate. GTP + S-Adenosyl-L-methionine + Reduced acceptor <=> (8S)-3',8-Cyclo-7,8-dihydroguanosine 5'-triphosphate + 5'-Deoxyadenosine + L-Methionine + Acceptor (R09394, EC 4.1.99.22). Catalysed by GTP 3',8-cyclase: moaA (FAZ90_04945).
2) (8S)-3',8-Cyclo-7,8-dihydroguanosine 5'-triphosphate => Precursor Z. (8S)-3',8-Cyclo-7,8-dihydroguanosine 5'-triphosphate + H2O <=> Precursor Z + Diphosphate (R11372, EC 4.6.1.17). Catalysed by cyclic pyranopterin monophosphate synthase: moaC (FAZ90_04960).
3) Precursor Z => Molybdopterin. Precursor Z + 2 Thiocarboxy-[sulfur-carrier protein] <=> Molybdopterin + 2 Sulfur-carrier protein (R09395, EC 2.8.1.12). Catalysed by molybdopterin synthase catalytic subunit: moaE (FAZ90_04970).
4) Molybdopterin => Adenylated molybdopterin. ATP + Molybdopterin <=> Diphosphate + Adenylated molybdopterin (R09726, EC 2.7.7.75). Catalysed by molybdopterin adenylyltransferase: moaB (FAZ90_04955).
5) Adenylated molybdopterin => Molybdoenzyme molybdenum cofactor. Adenylated molybdopterin + Molybdate <=> Molybdoenzyme molybdenum cofactor + AMP + H2O (R09735, EC 2.10.1.1). Catalysed by molybdopterin molybdotransferase: moeA (FAZ90_20545), FAZ90_07555.

## Further reactions
* GTP => 2,5-Diamino-6-(5-phospho-D-ribosylamino)pyrimidin-4(3H)-one. GTP + 4 H2O <=> Formate + 2,5-Diamino-6-(5-phospho-D-ribosylamino)pyrimidin-4(3H)-one + 2 Orthophosphate (R00425, EC 3.5.4.25). Catalysed by GTP cyclohydrolase II: FAZ90_06080; 3,4-dihydroxy 2-butanone 4-phosphate synthase / GTP cyclohydrolase II: FAZ90_03560.
* 7,8-Dihydroneopterin 3'-triphosphate => 6-Pyruvoyltetrahydropterin. 7,8-Dihydroneopterin 3'-triphosphate <=> 6-Pyruvoyltetrahydropterin + Triphosphate (R04286, EC 4.2.3.12). Catalysed by 6-pyruvoyltetrahydropterin/6-carboxytetrahydropterin synthase: queD.
* 7,8-Dihydroneopterin 3'-triphosphate <=> 7,8-Dihydromonapterin 3'-triphosphate (R11082, EC 5.1.99.7). Catalysed by D-erythro-7,8-dihydroneopterin triphosphate epimerase: folX (FAZ90_17095).
* 7,8-Dihydroneopterin => 7,8-Dihydroxanthopterin. 7,8-Dihydroneopterin + Oxygen <=> 7,8-Dihydroxanthopterin + Formate + Glycolaldehyde (R11037, EC 1.13.11.81). Catalysed by 7,8-dihydroneopterin aldolase/epimerase/oxygenase: folB.
* 7,8-Dihydroneopterin <=> 7,8-Dihydromonapterin (R11073, EC 5.1.99.8). Catalysed by 7,8-dihydroneopterin aldolase/epimerase/oxygenase: folB.
* 7,8-Dihydromonapterin => 5,6,7,8-Tetrahydromonapterin. 5,6,7,8-Tetrahydromonapterin + NADP+ <=> 7,8-Dihydromonapterin + NADPH + H+ (R11019, EC 1.5.1.50). Catalysed by dihydromonapterin reductase / dihydrofolate reductase: folM.
* Dihydrofolate <=> Folate. Dihydrofolate + NAD+ <=> Folate + NADH + H+ (R02235, EC 1.5.1.3). Catalysed by dihydrofolate reductase: folA.
* Folate => Tetrahydrofolate. Tetrahydrofolate + 2 NAD+ <=> Folate + 2 NADH + 2 H+ (R00937, EC 1.5.1.3). Catalysed by dihydrofolate reductase: folA.
* Tetrahydrofolate <=> THF-L-glutamate. ATP + Tetrahydrofolate + L-Glutamate <=> ADP + Orthophosphate + THF-L-glutamate (R00942, EC 6.3.2.17). Catalysed by dihydrofolate synthase / folylpolyglutamate synthase: folC.
* Folate => Tetrahydrofolate. Tetrahydrofolate + 2 NADP+ <=> Folate + 2 NADPH + 2 H+ (R00940, EC 1.5.1.3). Catalysed by dihydrofolate reductase: folA.
* Dihydrofolate <=> Folate. Dihydrofolate + NADP+ <=> Folate + NADPH + H+ (R02236, EC 1.5.1.3). Catalysed by dihydrofolate reductase: folA.
* Tetrahydrobiopterin => 4a-Hydroxytetrahydrobiopterin. L-Phenylalanine + Tetrahydrobiopterin + Oxygen <=> L-Tyrosine + 4a-Hydroxytetrahydrobiopterin (R07211, EC 1.14.16.1). Catalysed by phenylalanine-4-hydroxylase: FAZ90_18060.
* 4a-Hydroxytetrahydrobiopterin => Dihydrobiopterin. 4a-Hydroxytetrahydrobiopterin <=> Dihydrobiopterin + H2O (R04734, EC 4.2.1.96). Catalysed by 4a-hydroxytetrahydrobiopterin dehydratase: FAZ90_18055.
* 7,8-Dihydrobiopterin => Tetrahydrobiopterin. Tetrahydrobiopterin + NADP+ <=> 7,8-Dihydrobiopterin + NADPH + H+ (R11765, EC 1.5.1.3). Catalysed by dihydrofolate reductase: folA.
* Molybdoenzyme molybdenum cofactor => Guanylyl molybdenum cofactor. Molybdoenzyme molybdenum cofactor + GTP <=> Guanylyl molybdenum cofactor + Diphosphate (R11581, EC 2.7.7.77). Catalysed by molybdenum cofactor guanylyltransferase: mobA (FAZ90_07550).
* Chorismate => 4-Amino-4-deoxychorismate. Chorismate + L-Glutamine <=> 4-Amino-4-deoxychorismate + L-Glutamate (R01716, EC 2.6.1.85). Catalysed by para-aminobenzoate synthetase component II: FAZ90_01315; para-aminobenzoate synthetase component I: pabB (FAZ90_08920).
* 4-Amino-4-deoxychorismate => 4-Aminobenzoate. 4-Amino-4-deoxychorismate <=> 4-Aminobenzoate + Pyruvate (R05553, EC 4.1.3.38). Catalysed by 4-amino-4-deoxychorismate lyase: pabC (FAZ90_05150).
* THF-polyglutamate <=> THF-polyglutamate. ATP + THF-polyglutamate(n) + L-Glutamate <=> ADP + Orthophosphate + THF-polyglutamate(n+1) (R04241, EC 6.3.2.17). Catalysed by dihydrofolate synthase / folylpolyglutamate synthase: folC.

## Compounds on the reference map, across all species
GTP; Tetrahydrofolate; 5-Phospho-alpha-D-ribose 1-diphosphate; 4-Hydroxybenzoate; Chorismate; Glycolaldehyde; Dihydrobiopterin; Tetrahydrobiopterin; Dihydrofolate; Folate; 4-Aminobenzoate; Sepiapterin; Dihydropteroate; 5,6,7,8-Tetrahydromethanopterin; 6-(Hydroxymethyl)-7,8-dihydropterin; 2,5-Diamino-6-(5-phospho-D-ribosylamino)pyrimidin-4(3H)-one; Pyrimidodiazepine; 7,8-Dihydrobiopterin; THF-polyglutamate; 6-Pyruvoyltetrahydropterin; 6-Lactoyl-5,6,7,8-tetrahydropterin; 6-Hydroxymethyl-7,8-dihydropterin diphosphate; 7,8-Dihydroneopterin; 7,8-Dihydroneopterin 3'-triphosphate; Formamidopyrimidine nucleoside triphosphate; 2,5-Diaminopyrimidine nucleoside triphosphate; Molybdopterin; Dihydroneopterin phosphate; Neopterin; 7,8-Dihydromethanopterin; 2,5-Diamino-6-(5'-triphosphoryl-3',4'-trihydroxy-2'-oxopentyl)-amino-4-oxopyrimidine; Biopterin; THF-L-glutamate; 4-Amino-4-deoxychorismate; 4a-Hydroxytetrahydrobiopterin; 7-Cyano-7-carbaguanine; 7-Aminomethyl-7-carbaguanine; Molybdoenzyme molybdenum cofactor; Precursor Z; Tetrahydrosarcinapterin; Adenylated molybdopterin; Guanylyl molybdenum cofactor; 6-Carboxy-5,6,7,8-tetrahydropterin; 7-Carboxy-7-carbaguanine; L-threo-Tetrahydrobiopterin; 4-(beta-D-Ribofuranosyl)aniline 5'-phosphate; N-[(7,8-Dihydropterin-6-yl)methyl]-4-(beta-D-ribofuranosyl)aniline 5'-phosphate; 7,8-Dihydroneopterin 2'-phosphate; 7,8-Dihydroneopterin 2',3'-cyclic phosphate; 5,6,7,8-Tetrahydromonapterin; 7,8-Dihydromonapterin; 7,8-Dihydroxanthopterin; 7,8-Dihydromonapterin 3'-triphosphate; 4-(beta-D-Ribofuranosyl)phenol 5'-phosphate; (8S)-3',8-Cyclo-7,8-dihydroguanosine 5'-triphosphate; Cytidylyl molybdenum cofactor; Thio-molybdenum cofactor; 6-(1'-Hydroxy-2'-oxopropyl)-tetrahydropterin

## Modules complete in this genome
* Tetrahydrofolate biosynthesis, GTP => THF (M00126)
* Molybdenum cofactor biosynthesis, GTP => molybdenum cofactor (M00880)
* PreQ1 biosynthesis, GTP => 7-Aminomethyl-7-deazaguanine (M00988)

## Related pathways
* Purine metabolism; Benzoate degradation; Phenylalanine, tyrosine and tryptophan biosynthesis; One carbon pool by folate; Methane metabolism
